A KEGG organism pathway
Organism: Leptotrichia hofstadii (Prokaryotes > Bacteria > Fusobacteriota > Leptotrichia)
The steps and any description are KEGG's general ones. This genome's genes are matched to them by orthology.

[Reaction sequence 1]
(1) Pyruvate + Thiamin diphosphate => 2-(alpha-Hydroxyethyl)thiamine diphosphate. Pyruvate + Thiamin diphosphate <=> 2-(alpha-Hydroxyethyl)thiamine diphosphate + CO2 (R00014, EC 1.2.4.1). Catalysed by pyruvate dehydrogenase E1 component subunit alpha: JCM16775_0836; pyruvate dehydrogenase E1 component subunit beta: JCM16775_0837.
(2) 2-(alpha-Hydroxyethyl)thiamine diphosphate + Enzyme N6-(lipoyl)lysine <=> [Dihydrolipoyllysine-residue acetyltransferase] S-acetyldihydrolipoyllysine + Thiamin diphosphate (R03270, EC 1.2.4.1). Catalysed by pyruvate dehydrogenase E1 component subunit alpha: JCM16775_0836; pyruvate dehydrogenase E1 component subunit beta: JCM16775_0837.
(3) [Dihydrolipoyllysine-residue acetyltransferase] S-acetyldihydrolipoyllysine <=> Acetyl-CoA + Enzyme N6-(dihydrolipoyl)lysine. Acetyl-CoA + Enzyme N6-(dihydrolipoyl)lysine <=> CoA + [Dihydrolipoyllysine-residue acetyltransferase] S-acetyldihydrolipoyllysine (R02569, EC 2.3.1.12). Catalysed by pyruvate dehydrogenase E2 component (dihydrolipoyllysine-residue acetyltransferase): JCM16775_0838.
- Alternative to steps 1-3: Pyruvate => Acetyl-CoA. Pyruvate + CoA + NAD+ <=> Acetyl-CoA + CO2 + NADH + H+ (R00209, EC 1.2.1.104). Catalysed by pyruvate dehydrogenase E1 component subunit alpha: JCM16775_0836; pyruvate dehydrogenase E1 component subunit beta: JCM16775_0837; dihydrolipoyl dehydrogenase: lpdA (JCM16775_0839); pyruvate dehydrogenase E2 component (dihydrolipoyllysine-residue acetyltransferase): JCM16775_0838. Alternatively: 2 Reduced ferredoxin + Acetyl-CoA + CO2 + 2 H+ <=> 2 Oxidized ferredoxin + Pyruvate + CoA (R01196, EC 1.2.7.1). Catalysed by pyruvate-ferredoxin/flavodoxin oxidoreductase: JCM16775_2036. Alternatively: Pyruvate + CoA + Oxidized flavodoxin <=> Acetyl-CoA + CO2 + Reduced flavodoxin (R10866, EC 1.2.8.1). Catalysed by pyruvate-ferredoxin/flavodoxin oxidoreductase: JCM16775_2036.
(4) Enzyme N6-(dihydrolipoyl)lysine <=> Enzyme N6-(lipoyl)lysine. Enzyme N6-(dihydrolipoyl)lysine + NAD+ <=> Enzyme N6-(lipoyl)lysine + NADH + H+ (R07618, EC 1.8.1.4). Catalysed by dihydrolipoyl dehydrogenase: lpdA.

[Reaction sequence 2]
(1) Acetyl-CoA <=> Acetyl phosphate. Acetyl-CoA + Orthophosphate <=> CoA + Acetyl phosphate (R00230, EC 2.3.1.8). Catalysed by phosphate acetyltransferase: JCM16775_0237; putative phosphotransacetylase: JCM16775_2443.
(2) Acetyl phosphate <=> Acetate. ATP + Acetate <=> ADP + Acetyl phosphate (R00315, EC 2.7.2.1). Catalysed by acetate kinase: JCM16775_0238.

[Further reactions]
- Phosphoenolpyruvate => Oxaloacetate. Orthophosphate + Oxaloacetate <=> H2O + Phosphoenolpyruvate + CO2 (R00345, EC 4.1.1.31). Catalysed by phosphoenolpyruvate carboxylase: JCM16775_2071.
- Phosphoenolpyruvate => Pyruvate. ATP + Pyruvate <=> ADP + Phosphoenolpyruvate (R00200, EC 2.7.1.40). Catalysed by pyruvate kinase: JCM16775_1427.
- Acetyl-CoA + Formate <=> Pyruvate. Acetyl-CoA + Formate <=> CoA + Pyruvate (R00212, EC 2.3.1.54). Catalysed by formate C-acetyltransferase: pflB (JCM16775_2143).
- Acetyl-CoA => Malonyl-CoA. ATP + Acetyl-CoA + HCO3- <=> ADP + Orthophosphate + Malonyl-CoA (R00742, EC 6.4.1.2). Catalysed by acetyl-CoA carboxylase, biotin carboxylase subunit: JCM16775_2000; acetyl-CoA carboxylase carboxyl transferase subunit alpha: JCM16775_2090; acetyl-CoA carboxylase carboxyl transferase subunit beta: JCM16775_2091; acetyl-CoA carboxylase biotin carboxyl carrier protein: JCM16775_1999, JCM16775_2186.
- Acetyl-CoA => alpha-Isopropylmalate. alpha-Isopropylmalate + CoA <=> Acetyl-CoA + 3-Methyl-2-oxobutanoic acid + H2O (R01213, EC 2.3.3.13). Catalysed by 2-isopropylmalate synthase: JCM16775_1015.
- (R)-Lactate <=> Pyruvate. (R)-Lactate + NAD+ <=> Pyruvate + NADH + H+ (R00704, EC 1.1.1.28). Catalysed by D-lactate dehydrogenase: JCM16775_1579.
- Oxaloacetate <=> Phosphoenolpyruvate. ATP + Oxaloacetate <=> ADP + Phosphoenolpyruvate + CO2 (R00341, EC 4.1.1.49). Catalysed by phosphoenolpyruvate carboxykinase (ATP): JCM16775_0022.
- Phosphoenolpyruvate => Pyruvate. Nucleoside triphosphate + Pyruvate <=> NDP + Phosphoenolpyruvate (R02320, EC 2.7.1.40). Catalysed by pyruvate kinase: JCM16775_1427.
- Oxaloacetate => Pyruvate. Oxaloacetate + 2 Sodium cation <=> Pyruvate + CO2 + 2 Sodium cation (R12212, EC 7.2.4.2). Catalysed by oxaloacetate decarboxylase (Na+ extruding) subunit alpha: JCM16775_0023; carboxybiotin decarboxylase: JCM16775_0027.
- (S)-Malate => (S)-Lactate. (S)-Malate <=> (S)-Lactate + CO2 (R11074, EC 4.1.1.101). Catalysed by malolactic enzyme: JCM16775_1402.
- Acetaldehyde <=> Acetyl-CoA. Acetaldehyde + CoA + NAD+ <=> Acetyl-CoA + NADH + H+ (R00228, EC 1.2.1.10). Catalysed by acetaldehyde dehydrogenase (acetylating): JCM16775_2445; acetaldehyde dehydrogenase / alcohol dehydrogenase: JCM16775_2076.
- Ethanol <=> Acetaldehyde. Ethanol + NAD+ <=> Acetaldehyde + NADH + H+ (R00754, EC 1.1.1.1). Catalysed by acetaldehyde dehydrogenase / alcohol dehydrogenase: JCM16775_2076; alcohol dehydrogenase, propanol-preferring: JCM16775_1962.
- (R)-S-Lactoylglutathione => (R)-Lactate. (R)-S-Lactoylglutathione + H2O <=> Glutathione + (R)-Lactate (R01736, EC 3.1.2.6). Catalysed by hydroxyacylglutathione hydrolase: JCM16775_1831, JCM16775_0018.
- (R)-S-Lactoylglutathione <=> Methylglyoxal. (R)-S-Lactoylglutathione <=> Glutathione + Methylglyoxal (R02530, EC 4.4.1.5). Catalysed by lactoylglutathione lyase: lguL (JCM16775_1885), JCM16775_2368.

[Compounds on the reference map, across all species]
Pyruvate; Acetyl-CoA; Acetate; Oxaloacetate; Succinate; Formate; Thiamin diphosphate; Phosphoenolpyruvate; Malonyl-CoA; Acetaldehyde; Fumarate; (S)-Malate; (S)-Lactate; Acetyl phosphate; (R)-Lactate; Acetoacetyl-CoA; (S)-Lactaldehyde; Ethanol; Methylglyoxal; (R)-Lactaldehyde; (R)-2-Hydroxybutane-1,2,4-tricarboxylate; (R)-2-Ethylmalate; alpha-Isopropylmalate; Acetylenedicarboxylate; (R)-S-Lactoylglutathione; 2-Hydroxyethylenedicarboxylate; 2-(alpha-Hydroxyethyl)thiamine diphosphate; Acetyl adenylate; 2-Propylmalate; Enzyme N6-(lipoyl)lysine; Enzyme N6-(dihydrolipoyl)lysine; [Dihydrolipoyllysine-residue acetyltransferase] S-acetyldihydrolipoyllysine

Name of this pathway: Pyruvate metabolism - Leptotrichia hofstadii
KEGG pathway lhf00620
Class: Metabolism > Carbohydrate metabolism

[Modules complete in this genome]
- Phosphate acetyltransferase-acetate kinase pathway, acetyl-CoA => acetate (M00579)
- Pyruvate oxidation, pyruvate => acetyl-CoA (M00307)

[Related pathways]
- Glycolysis / Gluconeogenesis; Citrate cycle (TCA cycle); Fatty acid biosynthesis; Alanine, aspartate and glutamate metabolism; Glycine, serine and threonine metabolism; Valine, leucine and isoleucine biosynthesis; Lysine biosynthesis; Glyoxylate and dicarboxylate metabolism; Propanoate metabolism; Butanoate metabolism; Nicotinate and nicotinamide metabolism
